Ubiquinone and other terpenoid-quinone biosynthesis in uncultured Selenomonadales bacterium RUG048 (metagenomic species pangenome msp_1024)
Subsystem of Gut microbiome atlas model msp_1024, a genome-scale metabolic model of uncultured Selenomonadales bacterium RUG048 (metagenomic species pangenome msp_1024). It holds 11 reactions.
The model file names no subsystems; reactions are grouped by the subsystem or pathway that their identifiers have in BiGG, VMH, KEGG or MetaCyc, so a group may be only a fragment of its pathway.

- 2-Oxoglutarate + L-Tyrosine <=> L-Glutamate + p-hydroxyphenylpyruvate in the cytosol. L-Tyrosine:2-oxoglutarate aminotransferase (EC 2.6.1.1, 2.6.1.1, 2.6.1.9, 2.6.1.5, 2.6.1.57, 2.6.1.9), no gene assigned.
- H+ + 3-Octaprenyl-4-hydroxybenzoate => CO2 + 2-Octaprenylphenol in the cytosol. Octaprenyl-hydroxybenzoate decarboxylase (EC 4.1.1.-), no gene assigned.
- S-Adenosyl-L-methionine + 2-Octaprenyl-6-hydroxyphenol => S-Adenosyl-homocysteine + H+ + 2-Octaprenyl-6-methoxyphenol in the cytosol. 2-octaprenyl-6-hydroxyphenol methylase (EC 2.1.1.64), no gene assigned.
- S-Adenosyl-L-methionine + 2-Octaprenyl-3-methyl-5-hydroxy-6-methoxy-1,4-benzoquinone <=> S-Adenosyl-homocysteine + Ubiquinone-8 in the cytosol. 3-demethylubiquinone-9 3-o-methyltransferase (EC 2.1.1.64), no gene assigned.
- S-Adenosyl-L-methionine + 3-Polyprenylcatechol <=> S-Adenosyl-homocysteine + 2-Polyprenyl-6-methoxyphenol in the cytosol. S-adenosyl-L-methionine:3-polyprenylcatechol 1-O-methyltransferase (EC 2.1.1.-), no gene assigned.
- S-Adenosyl-L-methionine + 2-Octaprenyl-6-methoxy-1,4-benzoquinone => S-Adenosyl-homocysteine + H+ + 2-Octaprenyl-3-methyl-6-methoxy-1,4-benzoquinone in the cytosol. rxn03397 (EC 2.1.1.-), no gene assigned.
- NADPH + O2 + 2-Octaprenyl-3-methyl-6-methoxy-1,4-benzoquinone => H2O + NADP + 2-Octaprenyl-3-methyl-5-hydroxy-6-methoxy-1,4-benzoquinone in the cytosol. 2-Octaprenyl-3-methyl-6-methoxy-1,4-benzoquinone ,NADPH2:oxygen (EC 1.14.13.-), no gene assigned.
- S-Adenosyl-L-methionine + Demethylphylloquinone => S-Adenosyl-homocysteine + H+ + Vitamin K1 in the cytosol. rxn04674 (EC 2.1.1.-), no gene assigned.
- S-Adenosyl-L-methionine + H+ + 2dmmq7 => S-Adenosyl-homocysteine + mql7 in the cytosol. s-adenosylmethione:2-demethylmenaquinol methyltransferase (EC 2.1.1.-), no gene assigned.
- S-Adenosyl-L-methionine + 2-Methyl-6-phytylquinol => S-Adenosyl-homocysteine + H+ + 2,3-Dimethyl-5-phytylquinol in the cytosol. rxn07332 (EC 2.1.1.-, 2.1.1.295), no gene assigned.
- CO2 + 2-Polyprenylphenol <=> H+ + 4-Hydroxy-3-polyprenylbenzoate in the cytosol. rxn11642 (EC 4.1.1.-), no gene assigned.